Amino sugar and nucleotide sugar metabolism - Hymenobacter weizhouensis
KEGG pathway hyu00520
Organism: Hymenobacter weizhouensis (Prokaryotes > Bacteria > Bacteroidota > Hymenobacter)
The steps and any description are KEGG's general ones. This genome's genes are matched to them by orthology.
Only part of this genome's gene assignments is listed here.
Class: Metabolism > Glycan biosynthesis and metabolism

## Reactions
- D-Fructose 6-phosphate => D-Glucosamine 6-phosphate. L-Glutamine + D-Fructose 6-phosphate <=> L-Glutamate + D-Glucosamine 6-phosphate (R00768, EC 2.6.1.16). Catalysed by glutamine---fructose-6-phosphate transaminase (isomerizing): glmS (OIS53_14490).
- UDP-N-acetyl-alpha-D-glucosamine => UDP-N-acetyl-3-(1-carboxyvinyl)-D-glucosamine. Phosphoenolpyruvate + UDP-N-acetyl-alpha-D-glucosamine <=> UDP-N-acetyl-3-(1-carboxyvinyl)-D-glucosamine + Orthophosphate (R00660, EC 2.5.1.7). Catalysed by UDP-N-acetylglucosamine 1-carboxyvinyltransferase: murA (OIS53_06180).
- alpha-D-Glucose 6-phosphate <=> D-Glucose 1-phosphate. D-Glucose 1-phosphate <=> alpha-D-Glucose 6-phosphate (R00959, EC 5.4.2.2). Catalysed by phosphoglucomutase: OIS53_01920.
- D-Mannose 6-phosphate <=> D-Mannose 1-phosphate (R01818, EC 5.4.2.8). Catalysed by phosphomannomutase: glmM (OIS53_12560).
- alpha-D-Galactose => alpha-D-Galactose 1-phosphate. ATP + alpha-D-Galactose <=> ADP + alpha-D-Galactose 1-phosphate (R01092, EC 2.7.1.6). Catalysed by galactokinase: galK (OIS53_13895).
- UDP-glucose <=> UDP-alpha-D-galactose (R00291, EC 5.1.3.2). Catalysed by UDP-glucose 4-epimerase: galE (OIS53_14055).
- N-Acetyl-D-glucosamine 6-phosphate => D-Glucosamine 6-phosphate. N-Acetyl-D-glucosamine 6-phosphate + H2O <=> D-Glucosamine 6-phosphate + Acetate (R02059, EC 3.5.1.25). Catalysed by N-acetylglucosamine-6-phosphate deacetylase: nagA (OIS53_10685).
- N-Acetylmuramic acid 6-phosphate <=> N-Acetyl-D-glucosamine 6-phosphate. (R)-Lactate + N-Acetyl-D-glucosamine 6-phosphate <=> N-Acetylmuramic acid 6-phosphate + H2O (R08555, EC 4.2.1.126). Catalysed by N-acetylmuramic acid 6-phosphate etherase: murQ (OIS53_12495).
- D-Glucose 1-phosphate <=> ADP-glucose. ATP + D-Glucose 1-phosphate <=> Diphosphate + ADP-glucose (R00948, EC 2.7.7.27). Catalysed by glucose-1-phosphate adenylyltransferase: OIS53_09410.

## Modules complete in this genome
- UDP-Gal biosynthesis, Gal => UDP-Gal (M00554)
- UDP-Galf biosynthesis, UDP-Glc => UDP-Galf (M01004)
